Organism: Flavobacterium reichenbachii. Proteins placed by automatic annotation (unreviewed entries).

Member: 3-deoxy-8-phosphooctulonate synthase (EC 2.5.1.55). Genes: IW19_09515 (A0A085ZMS7)
  D-arabinose 5-phosphate + phosphoenolpyruvate + H2O = 3-deoxy-alpha-D-manno-2-octulosonate-8-phosphate + phosphate [RHEA:14053]

Pathway: lipopolysaccharide biosynthesis (bacterial outer membrane biogenesis) in Flavobacterium reichenbachii.
